Organism: Medicago sativa. Proteins placed by automatic annotation (unreviewed entries).

Member: trehalose-phosphatase (EC 3.1.3.12). Genes: D9ILX3, Q45RR4
  alpha,alpha-trehalose 6-phosphate + H2O = alpha,alpha-trehalose + phosphate [RHEA:23420]

Pathway: trehalose biosynthesis (glycan biosynthesis) in Medicago sativa.
